# Cell wall organisation > lignin > monolignol biosynthesis > ferulate 5-hydroxylase (F5H)

Organism: Oropetium thomaeum
Source: MapMan bin assignment (PLAZA 5.0)

Genes assigned to this bin (1):
- Ot_Chr1_gn31097

Identifier: 21.6.1.6
Parent bin: Cell wall organisation > lignin > monolignol biosynthesis
